ecModel_batch (Yeast-Species-GEMs, ec_Kluyveromyces_marxianus_GEM): C5-Branched dibasic acid metabolism
Organism: Kluyveromyces marxianus
7 reactions and 3 genes.

reaction | equation | compartment | EC | gene rule | PMID
arm_r_0016: 2-aceto-2-hydroxybutanoate synthase (arm) | 2-oxobutanoate + H+ + pyruvate → pmet_r_0016 | mitochondrion | - | (ILV6 and ILV2) or ILV2 | -
r_0016No1: 2-aceto-2-hydroxybutanoate synthase (No1) | pmet_r_0016 [mitochondrion] + 1.7253e-05 prot_W0T7M0 [cytoplasm] + 1.7253e-05 prot_W0T8S2 [cytoplasm] → (S)-2-acetyl-2-hydroxybutanoate [mitochondrion] + CO2 [mitochondrion] | several | - | ILV6 and ILV2 | -
r_0016No2: 2-aceto-2-hydroxybutanoate synthase (No2) | pmet_r_0016 [mitochondrion] + 1.7253e-05 prot_W0T7M0 [cytoplasm] → (S)-2-acetyl-2-hydroxybutanoate [mitochondrion] + CO2 [mitochondrion] | several | - | ILV2 | -
r_0061No1: 3-isopropylmalate dehydrogenase (No1) | (2R,3S)-3-isopropylmalate + NAD + 3.0694e-05 prot_W0T818 → (2S)-2-isopropyl-3-oxosuccinate + H+ + NADH | cytoplasm | - | LEU2 | -
arm_r_0097: acetolactate synthase (arm) | H+ + 2 pyruvate → pmet_r_0097 | mitochondrion | - | (ILV6 and ILV2) or ILV2 | -
r_0097No1: acetolactate synthase (No1) | 3.4507e-05 prot_W0T7M0 [cytoplasm] + 3.4507e-05 prot_W0T8S2 [cytoplasm] + pmet_r_0097 [mitochondrion] → 2-acetyllactic acid [mitochondrion] + CO2 [mitochondrion] | several | - | ILV6 and ILV2 | -
r_0097No2: acetolactate synthase (No2) | 3.4507e-05 prot_W0T7M0 [cytoplasm] + pmet_r_0097 [mitochondrion] → 2-acetyllactic acid [mitochondrion] + CO2 [mitochondrion] | several | - | ILV2 | -